EMBL GEMs Porphyromonas macacae DSM 20710 JCM 13914: Mannan Metabolism
Organism: Porphyromonas macacae DSM 20710 JCM 13914
3 reactions and 1 gene.
The model file names no subsystems; reactions are grouped by the subsystem or pathway that their identifiers have in BiGG, VMH, KEGG or MetaCyc, so a group may be only a fragment of its pathway.

1. Mannase (MANA3)
   H2O + Mannotetraose -> D-Mannose + Mannotriose (beta-1,4)  (cytosol)
   Genes: WP_018359747.1

2. Mannase (MANA2)
   H2O + Mannotriose (beta-1,4) -> D-Mannose + Mannobiose (beta-1,4)  (cytosol)
   Genes: WP_018359747.1

3. Mannase (MANA1)
   H2O + Mannobiose (beta-1,4) -> 2 D-Mannose  (cytosol)
   Genes: WP_018359747.1